Platelet activation, signaling and aggregation

Organism: Bos taurus
Source: Reactome R-BTA-76002; GO: platelet activation (GO:0030168)

Inferred computationally, by protein orthology, from the curated human pathway; names of forms and residue numbers follow that pathway's proteins.

Part of: Hemostasis
Sub-pathways:
- Platelet Aggregation (Plug Formation)
- GPVI-mediated activation cascade
- Response to elevated platelet cytosolic Ca2+
- Thrombin signalling through proteinase activated receptors (PARs)
- Effects of PIP2 hydrolysis
- GP1b-IX-V activation signalling
- Signal amplification

Evidence (PubMed): 12411949, 16543958, 1672265, 2018971, 17059469, 11511514, 8704248, 12681240

Participating genes (sub-pathways included) (232): A0A1L6ZA12, A0A3Q1LEU1, A0A3Q1LK93, A0A3Q1LTK9, A0A3Q1M5Q6, A0A3Q1MAA1, A0A3Q1MGQ6, A0A3Q1MN97, A0A3Q1MR28, A0A3Q1N9Y5, A0A452DJK6, A1BG, AAMP, ABHD12, ABHD6, ACTG1, ACTN1, ACTN2, ACTN4, ADRA2A, ADRA2B, ADRA2C, AHSG, ALB, ALDOA, ANXA5, APBB1IP, APOA1, APOH, APOOL, APP, ARRB1, ARRB2, BCAR1, BRPF3, CD36, CD63, CD9, CDC37L1, CDC42, CFD, CHID1, CLEC3B, CLU, CRK, CSK, CTSW, CYB5R1, CYRIB, DAGLA, DAGLB, DGKA, DGKB, DGKD, DGKE, DGKG, DGKI, DGKK, DGKQ, DGKZ, E1BLL1, E1BPE2, ENDOD1, F13A1, F1MGZ4, F1MKS5, F1MNQ4, F1MXB4, F1MZX0, F2, F2R, F2RL2, F2RL3, F5, F6RQF5, F8, FAM3C, FCER1G, FERMT3, FLNA, FN1, FYN, G3MX19, GAS6, GNA11, GNA12, GNA13, GNA14, GNAI1, GNAI2, GNAI3, GNAQ, GNAT3, GNB1, GNB2, GNB3, GNB4, GNB5, GNG10, GNG11, GNG12, GNG13, GNG2, GNG3, GNG4, GNG5, GNG7, GNG8, GNGT1, GNGT2, GP1BB, GP5, GP9, GRB2, GTPBP2, HABP4, HGF, IGF1, IGF2, ISLR, ITGB3, ITIH3, ITPR1, ITPR2, ITPR3, KNG1, LAMP2, LAT, LCK, LCP2, LEFTY1, LGALS3BP, LHFPL2, LOC112442231, LOC515333, LYN, MAGED2, MANF, MAPK1, MAPK14, MAPK3, MGLL, MMRN1, MPIG6B, NHLRC2, OLA1, P2RY1, P2RY12, PCDH7, PCYOX1L, PDGFA, PDGFB, PDPK1, PDPN, PECAM1, PHACTR2, PIK3CA, PIK3CB, PIK3CG, PIK3R1, PIK3R2, PIK3R3, PIK3R5, PIK3R6, PLA2G4A, PLCG2, PLEK, PLG, PPBP, PRKCB, PRKCH, PRKCQ, PROS1, PSAP, PTPN1, PTPN11, PTPN6, RAB27B, RAC2, RAP1A, RAP1B, RAPGEF3, RAPGEF4, RARRES2, RASGRP1, RASGRP2, RHOA, RHOG, SCCPDH, SCG3, SELP, SERPINA1, SERPINE1, SERPINF2, SERPING1, SHC1, SOD1, SOS1, SPARC, SPP2, SRC, SRGN, STX4, STXBP2, SYK, TAGLN2, TBXA2R, TEX264, TF, TGFB1, TGFB2, TGFB3, THBS1, TLN1, TMSB4, TMX3, TOR4A, TRPC3, TRPC6, TRPC7, TUBA4A, VAV1, VAV2, VAV3, VEGFA, VEGFB, VEGFC, VEGFD, VWF, WDR1, YWHAZ, agp